Murein Recycling in Microscilla marina ATCC 23134
Subsystem of EMBL GEMs Microscilla marina ATCC 23134, a genome-scale metabolic model of Microscilla marina ATCC 23134. It holds 30 reactions and 16 genes.
The model file names no subsystems; reactions are grouped by the subsystem or pathway that their identifiers have in BiGG, VMH, KEGG or MetaCyc, so a group may be only a fragment of its pathway.

1. L-alanyl-gamma-glutamate epimerase, EC 5.1.1.20
   L-alanine-D-glutamate <=> L-alanine-L-glutamate  (cytosol)
   Genes: WP_002696816.1

2. L-alanyl-gamma-L-glutamate peptidase, EC 3.4.13.18
   L-alanine-L-glutamate + H2O => L-Alanine + L-Glutamate  (cytosol)

3. Murein D,D-endopeptidase (murein5px4p) (periplasm)
   H2O + Two disacharide linked murein units, pentapeptide crosslinked tetrapeptide (A2pm->D-ala) (middle of chain) => Two linked disacharide pentapeptide and tetrapeptide murein units (uncrosslinked, middle of chain)  (periplasm)
   Genes: WP_045114872.1

4. Murein D,D-endopeptidase (murein4px4px4p) (periplasm)
   H2O + Three disacharide linked murein units (tetrapeptide crosslinked tetrapeptide (A2pm->D-ala) & tetrapeptide corsslinked tetrapeptide (A2pm->D-ala)) (middle of chain) => Three disacharide linked murein units (tetrapeptide crosslinked tetrapeptide (A2pm->D-ala), one uncrosslinked tetrapaptide) (middle of chain)  (periplasm)
   Genes: WP_045114872.1

5. Murein lytic transglycosylase (murein4px4p4p) (periplasm)
   Three disacharide linked murein units (tetrapeptide crosslinked tetrapeptide (A2pm->D-ala), one uncrosslinked tetrapaptide) (middle of chain) => N-Acetyl-D-glucosamine(anhydrous)N-Acetylmuramyl-tetrapeptide + Two disacharide linked murein units, tetrapeptide corsslinked tetrapeptide (A2pm->D-ala) (middle of chain)  (periplasm)
   Genes: WP_082226510.1

6. N-Acetyl-D-glucosamine(anhydrous)N-Acetylmuramyl-tetrapeptide amidase (periplasm)
   N-Acetyl-D-glucosamine(anhydrous)N-Acetylmuramyl-tetrapeptide + H2O => L-alanine-D-glutamate-meso-2,6-diaminoheptanedioate-D-alanine + N-Acetyl-D-glucosamine(anhydrous)N-Acetylmuramic acid  (periplasm)
   Genes: WP_002699318.1 or WP_004156477.1

7. Tetrapeptide (LalaDgluMdapDala) transport via ABC system (periplasm)
   ATP [cytosol] + H2O [cytosol] + L-alanine-D-glutamate-meso-2,6-diaminoheptanedioate-D-alanine [periplasm] => L-alanine-D-glutamate-meso-2,6-diaminoheptanedioate-D-alanine [cytosol] + ADP [cytosol] + H+ [cytosol] + Phosphate [cytosol]

8. Tetrapeptide L,D-carboxypeptidase
   L-alanine-D-glutamate-meso-2,6-diaminoheptanedioate-D-alanine + H2O => L-alanine-D-glutamate-meso-2,6-diaminoheptanedioate + D-Alanine  (cytosol)
   Genes: WP_002698816.1

9. UDP-N-acetylmuramate:L-alanyl-gamma-D-glutamyl-meso-diaminopimelate ligase
   L-alanine-D-glutamate-meso-2,6-diaminoheptanedioate + ATP + UDP-N-acetylmuramate => ADP + H+ + Phosphate + UDP-N-acetylmuramoyl-L-alanyl-D-gamma-glutamyl-meso-2,6-diaminopimelate  (cytosol)
   Genes: WP_002693965.1

10. UDP-N-acetylmuramate:L-alanyl-gamma-D-glutamyl-meso-diaminopimelate-D-alanine ligase
   L-alanine-D-glutamate-meso-2,6-diaminoheptanedioate-D-alanine + ATP + UDP-N-acetylmuramate => ADP + H+ + Phosphate + UDP-N-acetylmuramoyl-L-alanyl-D-gamma-glutamyl-meso-2,6-diaminopimelate-D-alanine  (cytosol)
   Genes: WP_002693965.1

11. UDP-N-acetylmuramoyl-L-alanyl-D-gamma-glutamyl-meso-2,6-diaminopimelate-D-alanine L,D-carboxypeptidase
   H2O + UDP-N-acetylmuramoyl-L-alanyl-D-gamma-glutamyl-meso-2,6-diaminopimelate-D-alanine => D-Alanine + UDP-N-acetylmuramoyl-L-alanyl-D-gamma-glutamyl-meso-2,6-diaminopimelate  (cytosol)
   Genes: WP_002698816.1

12. GlcNAc-anhMurNAc tetrapeptide transport in via proton symport (periplasm)
   N-Acetyl-D-glucosamine(anhydrous)N-Acetylmuramyl-tetrapeptide [periplasm] + H+ [periplasm] => N-Acetyl-D-glucosamine(anhydrous)N-Acetylmuramyl-tetrapeptide [cytosol] + H+ [cytosol]

13. N-Acetyl-D-glucosamine(anhydrous)N-Acetylmuramyl-tetrapeptide amidase
   N-Acetyl-D-glucosamine(anhydrous)N-Acetylmuramyl-tetrapeptide + H2O => L-alanine-D-glutamate-meso-2,6-diaminoheptanedioate-D-alanine + N-Acetyl-D-glucosamine(anhydrous)N-Acetylmuramic acid  (cytosol)
   Genes: WP_002699318.1 or WP_004156477.1

14. N-Acetyl-D-glucosamine(anhydrous)N-Acetylmuramyl beta -1,4-N-acetylglucosaminidase
   N-Acetyl-D-glucosamine(anhydrous)N-Acetylmuramic acid + H2O => N-Acetyl-D-glucosamine + 1,6-anhydrous-N-Acetylmuramate  (cytosol)

15. N-acetylglucosamine kinase, EC 2.7.1.59
   N-Acetyl-D-glucosamine + ATP => N-Acetyl-D-glucosamine 6-phosphate + ADP + H+  (cytosol)

16. 1,6-anhydrous-N-Acetylmuramate kinase
   1,6-anhydrous-N-Acetylmuramate + ATP + H2O => N-acetylmuramate 6-phosphate + ADP + H+  (cytosol)
   Genes: WP_002699425.1

17. N-Acetyl-D-glucosamine(anhydrous)N-Acetylmuramyl-tetrapeptide L,D-carboxypeptidase
   N-Acetyl-D-glucosamine(anhydrous)N-Acetylmuramyl-tetrapeptide + H2O => D-Alanine + N-Acetyl-D-glucosamine(anhydrous)N-Acetylmuramyl-tripeptide  (cytosol)
   Genes: WP_002698816.1

18. N-Acetyl-D-glucosamine(anhydrous)N-Acetylmuramyl-tripeptide amidase
   N-Acetyl-D-glucosamine(anhydrous)N-Acetylmuramyl-tripeptide + H2O => L-alanine-D-glutamate-meso-2,6-diaminoheptanedioate + N-Acetyl-D-glucosamine(anhydrous)N-Acetylmuramic acid  (cytosol)
   Genes: WP_002699318.1 or WP_004156477.1

19. N-Acetyl-D-glucosamine(anhydrous)N-Acetylmuramyl-tetrapeptide beta -1,4-N-acetylglucosaminidase
   N-Acetyl-D-glucosamine(anhydrous)N-Acetylmuramyl-tetrapeptide + H2O => N-Acetyl-D-glucosamine + 1,6-anhydrous-N-Acetylmuramyl-tetrapeptide  (cytosol)

20. Anhydrous-N-Acetylmuramyl-tetrapeptide amidase
   1,6-anhydrous-N-Acetylmuramyl-tetrapeptide + H2O => L-alanine-D-glutamate-meso-2,6-diaminoheptanedioate-D-alanine + 1,6-anhydrous-N-Acetylmuramate  (cytosol)
   Genes: WP_002699318.1 or WP_004156477.1

21. Anhydrous-N-Acetylmuramyl-tetrapeptide L,D-carboxypeptidase
   1,6-anhydrous-N-Acetylmuramyl-tetrapeptide + H2O => D-Alanine + 1,6-anhydrous-N-Acetylmuramyl-tripeptide  (cytosol)
   Genes: WP_002698816.1

22. Anhydrous-N-Acetylmuramyl-tripeptide amidase
   1,6-anhydrous-N-Acetylmuramyl-tripeptide + H2O => L-alanine-D-glutamate-meso-2,6-diaminoheptanedioate + 1,6-anhydrous-N-Acetylmuramate  (cytosol)
   Genes: WP_002699318.1 or WP_004156477.1

23. Murein D,D-endopeptidase (murein4px4p) (periplasm)
   H2O + Two disacharide linked murein units, tetrapeptide corsslinked tetrapeptide (A2pm->D-ala) (middle of chain) => Two linked disacharide tetrapeptide murein units (uncrosslinked, middle of chain)  (periplasm)
   Genes: WP_045114872.1

24. Murein lytic transglycosylase (murein4p4p) (periplasm)
   Two linked disacharide tetrapeptide murein units (uncrosslinked, middle of chain) => 2 N-Acetyl-D-glucosamine(anhydrous)N-Acetylmuramyl-tetrapeptide  (periplasm)
   Genes: WP_082226510.1

25. Murein L,D-endopeptidase (murein3px3p) (periplasm)
   H2O + Two disacharide linked murein units, tripeptide crosslinked tripeptide (A2pm->A2pm) (middle of chain) => Two linked disacharide tripeptide murein units (uncrosslinked, middle of chain)  (periplasm)
   Genes: WP_002692857.1 or WP_002693999.1 or WP_002694000.1 or WP_002698746.1 or WP_002699455.1 or WP_002700053.1 or WP_002704852.1 or WP_045113169.1

26. Murein lytic transglycosylase (murein3p3p) (periplasm)
   Two linked disacharide tripeptide murein units (uncrosslinked, middle of chain) => 2 N-Acetyl-D-glucosamine(anhydrous)N-Acetylmuramyl-tripeptide  (periplasm)
   Genes: WP_082226510.1

27. N-Acetyl-D-glucosamine(anhydrous)N-Acetylmuramyl-tripeptide amidase (periplasm)
   N-Acetyl-D-glucosamine(anhydrous)N-Acetylmuramyl-tripeptide + H2O => L-alanine-D-glutamate-meso-2,6-diaminoheptanedioate + N-Acetyl-D-glucosamine(anhydrous)N-Acetylmuramic acid  (periplasm)
   Genes: WP_002699318.1 or WP_004156477.1

28. Tripeptide (LalaDgluMdap) transport via ABC system (periplasm)
   ATP [cytosol] + H2O [cytosol] + L-alanine-D-glutamate-meso-2,6-diaminoheptanedioate [periplasm] => L-alanine-D-glutamate-meso-2,6-diaminoheptanedioate [cytosol] + ADP [cytosol] + H+ [cytosol] + Phosphate [cytosol]

29. Murein L,D-endopeptidase (murein5px3p) (periplasm)
   H2O + Two disacharide linked murein units, pentapeptide corsslinked tripeptide (A2pm->A2pm) (middle of chain) => Two linked disacharide pentapeptide and tripeptide murein units (uncrosslinked, middle of chain)  (periplasm)
   Genes: WP_002692857.1 or WP_002693999.1 or WP_002694000.1 or WP_002698746.1 or WP_002699455.1 or WP_002700053.1 or WP_002704852.1 or WP_045113169.1

30. Murein lytic transglycosylase (murein4p3p) (periplasm)
   Two linked disacharide tetrapeptide and tripeptide murein units (uncrosslinked, middle of chain) => N-Acetyl-D-glucosamine(anhydrous)N-Acetylmuramyl-tripeptide + N-Acetyl-D-glucosamine(anhydrous)N-Acetylmuramyl-tetrapeptide  (periplasm)
   Genes: WP_082226510.1

Genes: WP_002698816.1, WP_002699318.1, WP_004156477.1, WP_002696816.1, WP_002699425.1, WP_045114872.1, WP_002692857.1, WP_002693999.1, WP_002694000.1, WP_002698746.1, WP_002699455.1, WP_002700053.1, WP_002704852.1, WP_045113169.1, WP_082226510.1, WP_002693965.1